Glycolysis in Peteryoungia glycinendophytica

Class: Carbohydrate degradation. Proteins placed by automatic annotation (unreviewed entries).

Sub-pathway: D-glyceraldehyde 3-phosphate and glycerone phosphate from D-glucose
Step 2 of 4: glucose-6-phosphate isomerase (EC 5.3.1.9). Genes: pgi (FJQ55_02135, A0A504U8M8)
  alpha-D-glucose 6-phosphate = beta-D-fructose 6-phosphate [RHEA:11816]
Step 3 of 4: diphosphate--fructose-6-phosphate 1-phosphotransferase (EC 2.7.1.90). Genes: pfp (FJQ55_11920, A0A504UL90)
  beta-D-fructose 6-phosphate + diphosphate = beta-D-fructose 1,6-bisphosphate + phosphate + H(+) [RHEA:13613]
Step 4 of 4: fructose-bisphosphate aldolase (EC 4.1.2.13). Genes: FJQ55_22580 (A0A504TPS5)
  beta-D-fructose 1,6-bisphosphate = D-glyceraldehyde 3-phosphate + dihydroxyacetone phosphate [RHEA:14729]

Sub-pathway: D-glyceraldehyde 3-phosphate from glycerone phosphate
Step 1 of 1: triose-phosphate isomerase (EC 5.3.1.1). Genes: tpiA (FJQ55_09545, A0A504U7K8)
  D-glyceraldehyde 3-phosphate = dihydroxyacetone phosphate [RHEA:18585]

Sub-pathway: pyruvate from D-glyceraldehyde 3-phosphate
Step 2 of 5: phosphoglycerate kinase (EC 2.7.2.3). Genes: pgk (FJQ55_14440, A0A504U9M7)
  (2R)-3-phosphoglycerate + ATP = (2R)-3-phospho-glyceroyl phosphate + ADP [RHEA:14801]
Step 3 of 5: phosphoglycerate mutase (2,3-diphosphoglycerate-dependent) (EC 5.4.2.11); phosphoglycerate mutase (2,3-diphosphoglycerate-independent) (EC 5.4.2.12). Genes: gpmA (FJQ55_00120, A0A504U776)
  (2R)-2-phosphoglycerate = (2R)-3-phosphoglycerate [RHEA:15901]
Step 4 of 5: phosphopyruvate hydratase (EC 4.2.1.11). Genes: eno (FJQ55_09615, A0A504V0Y5)
  (2R)-2-phosphoglycerate = phosphoenolpyruvate + H2O [RHEA:10164]
Step 5 of 5: pyruvate kinase (EC 2.7.1.40). Genes: pyk (FJQ55_14565, A0A504V3A2)
  pyruvate + ATP = phosphoenolpyruvate + ADP + H(+) [RHEA:18157]

Not placed at a step:
Other members. Genes: FJQ55_14445 (A0A504UBS8)
